Cornified envelope formation - Rissa tridactyla (black-legged kittiwake)
KEGG pathway rtd04382
Organism: Rissa tridactyla (black-legged kittiwake) (Eukaryotes > Animals > Birds > other Neoaves)
Genes are placed on KEGG's reference pathway by orthology. The organism may not use every step.
Class: Organismal Systems > Development and regeneration

Interactions and regulation (reference wiring, genes placed by orthology)
  Key: -> activation, -| inhibition, => induced expression, =| repressed expression, --- binding, -+- dissociation, ..> indirect effect, -/- lost interaction, ... state change.
  Ultra-long-chain omega-hydroxy fatty acid --- the complex of KRT80 group (KRT80, KRT8, 128901213 [KRT2], 128901214 [KRT2], 128901215 [KRT2], 128901218 [KRT2], 128901226 [KRT2], 128901227 [KRT2], 128901245 [KRT2], 128901246 [KRT2], 128901247 [KRT2], 128901248 [KRT2], 128901249 [KRT2], 128901250 [KRT2], 128901252 [KRT2]) + DSG2/128905617 [DSG4]

Genes
  SPTLC1 (128902954): serine palmitoyltransferase 1 isoform X1 [K00654; EC 2.3.1.50]
  SPTLC3 (128907337): serine palmitoyltransferase 3 [K00654; EC 2.3.1.50]
  SPTLC2 (128908512): serine palmitoyltransferase 2 [K00654; EC 2.3.1.50]
  UGCG (128902434): ceramide glucosyltransferase isoform X1 [K00720; EC 2.4.1.80]
  128900851: lysosomal acid glucosylceramidase-like [K01201; EC 3.2.1.45]
  128900853: lysosomal acid glucosylceramidase-like [K01201; EC 3.2.1.45]
  128900854: LOW QUALITY PROTEIN: lysosomal acid glucosylceramidase-like [K01201; EC 3.2.1.45]
  FURIN (128914705): furin isoform X1 [K01349; EC 3.4.21.75]
  CAPN1 (128901826): calpain-1 catalytic subunit isoform X1 [K01367; EC 3.4.22.52]
  CAPN11 (128906946): calpain-11 [K01367; EC 3.4.22.52]
  BLMH (128912828): bleomycin hydrolase [K01372; EC 3.4.22.40]
  128918336: protein-arginine deiminase type-2-like isoform X1 [K01481; EC 3.5.3.15]
  128918348: protein-arginine deiminase type-1-like [K01481; EC 3.5.3.15]
  128918460: LOW QUALITY PROTEIN: protein-arginine deiminase type-1-like [K01481; EC 3.5.3.15]
  HAL (128902069): histidine ammonia-lyase [K01745; EC 4.3.1.3]
  PPP2R2C (128910540): protein phosphatase 2, regulatory subunit B, gamma isoform X1 [K04354]
  PPP2R2D (128910856): serine\/threonine-protein phosphatase 2A 55 kDa regulatory subunit B delta isoform isoform X1 [K04354]
  PPP2R2B (128916352): serine\/threonine-protein phosphatase 2A 55 kDa regulatory subunit B beta isoform isoform X1 [K04354]
  PPP2R2A (128919601): serine\/threonine-protein phosphatase 2A 55 kDa regulatory subunit B alpha isoform isoform X1 [K04354]
  PPP2CB (128910009): serine\/threonine-protein phosphatase 2A catalytic subunit beta isoform [K04382; EC 3.1.3.16]
  PPP2CA (128916091): serine\/threonine-protein phosphatase 2A catalytic subunit alpha isoform [K04382; EC 3.1.3.16]
  KDSR (128904836): 3-ketodihydrosphingosine reductase isoform X1 [K04708; EC 1.1.1.102]
  TGM1 (128901849): LOW QUALITY PROTEIN: protein-glutamine gamma-glutamyltransferase K [K05619; EC 2.3.2.13]
  128916594: protein-glutamine gamma-glutamyltransferase E-like [K05620; EC 2.3.2.13]
  ABCA12 (128912860): ATP-binding cassette, subfamily A (ABC1), member 12 [K05646]
  TJP1 (128914758): tight junction protein 1 [K05701]
  CLDN10 (128902756): claudin-10 isoform X1 [K06087]
  CLDN14 (128904532): claudin-14 [K06087]
  CLDN12 (128905706): claudin-12 [K06087]
  CLDN20 (128906908): claudin-20 [K06087]
  128909939: claudin-22-like [K06087]
  CLDN24 (128909940): putative claudin-24 [K06087]
  CLDN23 (128910602): claudin-23 [K06087]
  128911121: claudin-15-like isoform X1 [K06087]
  CLDN18 (128911354): claudin-18 isoform X1 [K06087]
  CLDN11 (128911427): claudin-11 [K06087]
  CLDN1 (128911768): claudin-1 [K06087]
  CLDN16 (128911927): claudin-16 [K06087]
  128912708: claudin-4-like [K06087]
  128912710: LOW QUALITY PROTEIN: claudin-4-like [K06087]
  CLDN3 (128912922): claudin-3 [K06087]
  CLDN2 (128914842): claudin-2 [K06087]
  CLDN5 (128917280): claudin-5 [K06087]
  128917601: claudin-8-like [K06087]
  CLDN19 (128918349): claudin-19 [K06087]
  128918440: claudin-8-like isoform X1 [K06087]
  CLDN34 (128918514): claudin-34 [K06087]
  CLDN25 (128918698): putative claudin-25 [K06087]
  128919019: claudin-7-like [K06087]
  COL4A3 (128911035): LOW QUALITY PROTEIN: collagen alpha-3(IV) chain [K06237]
  COL4A4 (128911038): collagen alpha-4(IV) chain [K06237]
  COL4A6 (128914735): collagen alpha-6(IV) chain [K06237]
  COL4A5 (128914736): collagen alpha-5(IV) chain [K06237]
  COL4A2 (128919102): collagen alpha-2(IV) chain isoform X1 [K06237]
  COL4A1 (128919120): collagen alpha-1(IV) chain isoform X1 [K06237]
  LAMA3 (128905054): laminin, alpha 3/5 [K06240]
  LAMA5 (128916482): laminin, alpha 3/5 [K06240]
  LAMB3 (128900429): laminin, beta 3 [K06244]
  LAMC2 (128913350): laminin, gamma 2 [K06246]
  ITGA6 (128912731): integrin alpha-6 isoform X1 [K06485]
  ITGB4 (128918110): integrin beta-4 isoform X1 [K06525]
  DSG2 (128906276): desmoglein 2 [K07597]
  128905617: desmoglein 4 [K07599]
  COL17A1 (128911426): collagen type XVII alpha [K07603]
  KRT18 (128901316): keratin, type I cytoskeletal 18 [K07604]
  128919080: keratin, type I cytoskeletal 13-like isoform X1 [K07604]
  128919083: keratin, type I cytoskeletal 13-like isoform X1 [K07604]
  128919084: keratin, type I cytoskeletal 13-like [K07604]
  128919085: keratin, type I cytoskeletal 14 isoform X1 [K07604]
  128919087: keratin, type I cytoskeletal 13-like [K07604]
  128919088: keratin, type I cytoskeletal 19-like [K07604]
  128919090: keratin, type I cytoskeletal 19 [K07604]
  128919091: keratin, type I cytoskeletal 19-like [K07604]
  128919093: keratin, type I cytoskeletal 16-like [K07604]
  128919094: keratin, type I cytoskeletal 16-like [K07604]
  KRT20 (128919095): keratin, type I cytoskeletal 20 [K07604]
  128919100: keratin, type I cytoskeletal 12-like [K07604]
  128901213: keratin, type II cytoskeletal 1-like [K07605]
  128901214: keratin, type II cytoskeletal 1-like [K07605]
  128901215: keratin, type II cytoskeletal 5-like [K07605]
  128901218: keratin, type II cytoskeletal cochleal-like [K07605]
  KRT80 (128901219): keratin, type II cytoskeletal 80 [K07605]
  128901226: keratin, type II cytoskeletal 5-like [K07605]
  128901227: keratin, type II cytoskeletal 6C-like [K07605]
  128901245: keratin, type II cytoskeletal 4-like [K07605]
  128901246: keratin, type II cytoskeletal 4-like [K07605]
  128901247: keratin, type II cytoskeletal 5-like [K07605]
  128901248: keratin, type II cytoskeletal cochleal [K07605]
  128901249: keratin, type II cytoskeletal 5-like [K07605]
  128901250: keratin, type II cytoskeletal 5-like [K07605]
  128901252: keratin, type II cytoskeletal 6A-like [K07605]
  KRT8 (128901315): keratin, type II cytoskeletal 8 [K07605]
  ST14 (128918695): LOW QUALITY PROTEIN: suppressor of tumorigenicity 14 protein [K08670; EC 3.4.21.109]
  PCSK6 (128915203): proprotein convertase subtilisin/kexin type 6 [K08672; EC 3.4.21.-]
  EPHX2 (128907632): bifunctional epoxide hydrolase 2 isoform X1 [K08726; EC 3.3.2.10, 3.1.3.76]
  SLC27A1 (128901429): solute carrier family 27 (fatty acid transporter), member 1/4 [K08745; EC 6.2.1.-]
  SLC27A4 (128917611): solute carrier family 27 (fatty acid transporter), member 1/4 [K08745; EC 6.2.1.-]
  JUP (128919358): junction plakoglobin [K10056]
  ELOVL1 (128913558): elongation of very long chain fatty acids protein 1 [K10247; EC 2.3.1.199]
  128904387: elongation of very long chain fatty acids protein 4-like [K10249; EC 2.3.1.199]
  ELOVL4 (128906719): elongation of very long chain fatty acids protein 4 [K10249; EC 2.3.1.199]
  DSP (128906134): desmoplakin isoform X1 [K10381]
  DST (128907805): dystonin [K10382]
  EVPL (128917937): envoplakin [K10383]
  PPL (128913799): periplakin [K10386]
  PKP1 (128900376): plakophilin 1 [K10387]
  PLEC (128906292): plectin [K10388]
  PPP2R3B (128904509): serine\/threonine-protein phosphatase 2A regulatory subunit B'' subunit beta isoform X1 [K11583]
  PPP2R3C (128909273): serine\/threonine-protein phosphatase 2A regulatory subunit B'' subunit gamma isoform X1 [K11583]
  PPP2R3A (128911554): serine\/threonine-protein phosphatase 2A regulatory subunit B'' subunit alpha isoform X1 [K11583]
  PPP2R5A (128907227): serine\/threonine-protein phosphatase 2A 56 kDa regulatory subunit alpha isoform isoform X1 [K11584]
  PPP2R5D (128907971): serine\/threonine-protein phosphatase 2A 56 kDa regulatory subunit delta isoform isoform X1 [K11584]
  PPP2R5C (128908195): serine\/threonine-protein phosphatase 2A 56 kDa regulatory subunit gamma isoform isoform X1 [K11584]
  PPP2R5E (128909567): serine\/threonine-protein phosphatase 2A 56 kDa regulatory subunit epsilon isoform isoform X1 [K11584]
  PKP2 (128904077): plakophilin 2 [K12642]
  ABHD5 (128905362): 1-acylglycerol-3-phosphate O-acyltransferase ABHD5 isoform X1 [K13699; EC 2.3.1.51]
  COL7A1 (128915798): collagen type VII alpha [K16628]
  PNPLA1 (128900454): omega-hydroxyceramide transacylase [K16813; EC 2.3.1.296]
  GBA2 (128902396): non-lysosomal glucosylceramidase [K17108; EC 3.2.1.45]
  128901510: ultra-long-chain fatty acid omega-hydroxylase isoform X1 [K17731; EC 1.14.14.177]
  128901165: protein S100-A12-like [K21128]
  128901166: LOW QUALITY PROTEIN: protein MRP-126-like [K21128]
  EPHX3 (128901374): epoxide hydrolase 3 [K22368; EC 3.3.2.10]
  S100A1 (128900973): protein S100-A1 [K23758]
  S100A13 (128900966): protein S100-A11/13 [K23765]
  S100A11 (128900996): protein S100-A11/13 [K23765]
  S100A16 (128901022): protein S100-A16 [K23768]
  CERS3 (128914661): ceramide synthase 3 isoform X1 [K24622; EC 2.3.1.297, 2.3.1.298]
  KAZN (128918434): kazrin [K28344]
  PKP3 (128908998): plakophilin 3 [K28841]
